Thiamine biosynthesis in Comamonas thiooxydans CNB-1

Genome GCF_000093145.3 (Betaproteobacteria); 6 of 11 orthologous groups present.

- ThiC, 4-amino-2-methyl-5-hydroxymethylpyrimidine (HMP) synthase ThiC (COG0422; EC 4.1.99.17): CTCNB1_RS17845 (WP_003069354.1, 647 aa)
  5-amino-1-(5-phospho-beta-D-ribosyl)imidazole + S-adenosyl-L-methionine = 4-amino-2-methyl-5-(phosphooxymethyl)pyrimidine + CO + 5'-deoxyadenosine + formate + L-methionine + 3 H(+)
- ThiD, Hydroxymethylpyrimidine/phosphomethylpyrimidine kinase (COG0351; EC 2.7.1.49;EC 2.7.4.7): CTCNB1_RS15295 (WP_012838932.1, 290 aa), CTCNB1_RS20350 (WP_012839730.1, 322 aa)
  4-amino-5-hydroxymethyl-2-methylpyrimidine + ATP = 4-amino-2-methyl-5-(phosphooxymethyl)pyrimidine + ADP + H(+); 4-amino-2-methyl-5-(phosphooxymethyl)pyrimidine + ATP = 4-amino-2-methyl-5-(diphosphooxymethyl)pyrimidine + ADP
- ThiS, Sulfur carrier protein ThiS (COG2104): CTCNB1_RS15305 (WP_003061260.1, 65 aa)
- ThiE, Thiamine monophosphate synthase (COG0352; EC 2.5.1.3): CTCNB1_RS15315 (WP_012838934.1, 313 aa)
  (1) 2-[(2R,5Z)-2-carboxy-4-methylthiazol-5(2H)-ylidene]ethyl phosphate + 4-amino-2-methyl-5-(diphosphooxymethyl)pyrimidine + 2 H(+) = thiamine phosphate + CO2 + diphosphate. (2) 2-(2-carboxy-4-methylthiazol-5-yl)ethyl phosphate + 4-amino-2-methyl-5-(diphosphooxymethyl)pyrimidine + 2 H(+) = thiamine phosphate + CO2 + diphosphate. (3) 4-methyl-5-(2-phosphooxyethyl)-thiazole + 4-amino-2-methyl-5-(diphosphooxymethyl)pyrimidine + H(+) = thiamine phosphate + diphosphate
- ThiG, Thiazole synthase ThiGH, ThiG subunit (COG2022; EC 2.8.1.10): CTCNB1_RS15310 (WP_003061258.1, 267 aa)
  [ThiS sulfur-carrier protein]-C-terminal-Gly-aminoethanethioate + 2-iminoacetate + 1-deoxy-D-xylulose 5-phosphate = [ThiS sulfur-carrier protein]-C-terminal Gly-Gly + 2-[(2R,5Z)-2-carboxy-4-methylthiazol-5(2H)-ylidene]ethyl phosphate + 2 H2O + H(+)
- ThiL, Thiamine monophosphate kinase (COG0611; EC 2.7.4.16): CTCNB1_RS22785 (WP_012840121.1, 324 aa)
  thiamine phosphate + ATP = thiamine diphosphate + ADP
Not found in this genome: ThiI (COG0301), ThiH (COG1060), ThiM (COG2145), ThiN (COG1564), ThiR (COG1992)
